Pathway: Phenylalanine, tyrosine and tryptophan biosynthesis - Dehalococcoides mccartyi BAV1
KEGG pathway deb00400
Organism: Dehalococcoides mccartyi BAV1 (Prokaryotes > Bacteria > Chloroflexota > Dehalococcoides)
Projected from a reference pathway through KEGG orthologs, so not all of it need apply to this organism.
Class: Metabolism > Amino acid metabolism

Tryptophan biosynthesis, chorismate => tryptophan (module M00023, complete in this genome):
(1) Chorismate => Anthranilate. Chorismate + Ammonia <=> Anthranilate + Pyruvate + H2O (R00985, EC 4.1.3.27). Catalysed by anthranilate synthase component I: DehaBAV1_1271; anthranilate synthase component II: DehaBAV1_1272. Alternatively: Chorismate + L-Glutamine <=> Anthranilate + Pyruvate + L-Glutamate (R00986, EC 4.1.3.27). Catalysed by anthranilate synthase component I: DehaBAV1_1271; anthranilate synthase component II: DehaBAV1_1272.
(2) Anthranilate <=> N-(5-Phospho-D-ribosyl)anthranilate. N-(5-Phospho-D-ribosyl)anthranilate + Diphosphate <=> Anthranilate + 5-Phospho-alpha-D-ribose 1-diphosphate (R01073, EC 2.4.2.18). Catalysed by anthranilate phosphoribosyltransferase: DehaBAV1_0245, DehaBAV1_1273.
(3) N-(5-Phospho-D-ribosyl)anthranilate <=> 1-(2-Carboxyphenylamino)-1-deoxy-D-ribulose 5-phosphate (R03509, EC 5.3.1.24). Catalysed by phosphoribosylanthranilate isomerase: DehaBAV1_1275.
(4) 1-(2-Carboxyphenylamino)-1-deoxy-D-ribulose 5-phosphate <=> Indoleglycerol phosphate. 1-(2-Carboxyphenylamino)-1-deoxy-D-ribulose 5-phosphate <=> Indoleglycerol phosphate + CO2 + H2O (R03508, EC 4.1.1.48). Catalysed by indole-3-glycerol phosphate synthase: DehaBAV1_1274.
(5) Indoleglycerol phosphate <=> L-Tryptophan. L-Serine + Indoleglycerol phosphate <=> L-Tryptophan + D-Glyceraldehyde 3-phosphate + H2O (R02722, EC 4.2.1.20). Catalysed by tryptophan synthase alpha chain: DehaBAV1_1278; tryptophan synthase beta chain: DehaBAV1_1277; tryptophan synthase beta chain: DehaBAV1_0917.

Shikimate pathway, phosphoenolpyruvate + erythrose-4P => chorismate (module M00022, partly present):
(1) Phosphoenolpyruvate + D-Erythrose 4-phosphate => 2-Dehydro-3-deoxy-D-arabino-heptonate 7-phosphate. Phosphoenolpyruvate + D-Erythrose 4-phosphate + H2O <=> 2-Dehydro-3-deoxy-D-arabino-heptonate 7-phosphate + Orthophosphate (R01826, EC 2.5.1.54). Catalysed by 3-deoxy-7-phosphoheptulonate synthase: DehaBAV1_0445, DehaBAV1_1276.
(2) 2-Dehydro-3-deoxy-D-arabino-heptonate 7-phosphate => 3-Dehydroquinate. 2-Dehydro-3-deoxy-D-arabino-heptonate 7-phosphate <=> 3-Dehydroquinate + Orthophosphate (R03083, EC 4.2.3.4). Catalysed by 3-dehydroquinate synthase: DehaBAV1_0379, DehaBAV1_0444.
(3) 3-Dehydroquinate <=> 3-Dehydroshikimate. 3-Dehydroquinate <=> 3-Dehydroshikimate + H2O (R03084, EC 4.2.1.10). Catalysed by 3-dehydroquinate dehydratase I: DehaBAV1_0443.
(4) 3-Dehydroshikimate <=> Shikimate. Reaction R02413. No gene is listed for this step.
(5) Shikimate => Shikimate 3-phosphate. ATP + Shikimate <=> ADP + Shikimate 3-phosphate (R02412, EC 2.7.1.71). Catalysed by shikimate kinase: DehaBAV1_0441.
(6) Shikimate 3-phosphate <=> 5-O-(1-Carboxyvinyl)-3-phosphoshikimate. Phosphoenolpyruvate + Shikimate 3-phosphate <=> Orthophosphate + 5-O-(1-Carboxyvinyl)-3-phosphoshikimate (R03460, EC 2.5.1.19). Catalysed by 3-phosphoshikimate 1-carboxyvinyltransferase: DehaBAV1_0440.
(7) 5-O-(1-Carboxyvinyl)-3-phosphoshikimate => Chorismate. 5-O-(1-Carboxyvinyl)-3-phosphoshikimate <=> Chorismate + Orthophosphate (R01714, EC 4.2.3.5). Catalysed by chorismate synthase: DehaBAV1_0439.

Tyrosine biosynthesis, chorismate => HPP => tyrosine (module M00025, partly present):
(1) Chorismate <=> Prephenate (R01715, EC 5.4.99.5). Catalysed by chorismate mutase / prephenate dehydratase: DehaBAV1_0438.
(2) Prephenate <=> 3-(4-Hydroxyphenyl)pyruvate. Prephenate + NAD+ <=> 3-(4-Hydroxyphenyl)pyruvate + CO2 + NADH + H+ (R01728, EC 1.3.1.12). Catalysed by prephenate dehydrogenase: DehaBAV1_0437.
(3) 3-(4-Hydroxyphenyl)pyruvate <=> L-Tyrosine. L-Tyrosine + 2-Oxoglutarate <=> 3-(4-Hydroxyphenyl)pyruvate + L-Glutamate (R00734, EC 2.6.1.9). Catalysed by histidinol-phosphate aminotransferase: DehaBAV1_0625, DehaBAV1_0762.

Further reactions:
  Prephenate => Phenylpyruvate. Prephenate <=> Phenylpyruvate + H2O + CO2 (R01373, EC 4.2.1.51). Catalysed by prephenate dehydratase: DehaBAV1_1303; chorismate mutase / prephenate dehydratase: DehaBAV1_0438.
  Phenylpyruvate <=> L-Phenylalanine. L-Phenylalanine + 2-Oxoglutarate <=> Phenylpyruvate + L-Glutamate (R00694, EC 2.6.1.9). Catalysed by histidinol-phosphate aminotransferase: DehaBAV1_0625, DehaBAV1_0762.
  L-Arogenate => L-Phenylalanine. L-Arogenate <=> L-Phenylalanine + H2O + CO2 (R00691, EC 4.2.1.51). Catalysed by prephenate dehydratase: DehaBAV1_1303; chorismate mutase / prephenate dehydratase: DehaBAV1_0438.
  Indoleglycerol phosphate <=> Indole. Indoleglycerol phosphate <=> Indole + D-Glyceraldehyde 3-phosphate (R02340, EC 4.2.1.20). Catalysed by tryptophan synthase alpha chain: DehaBAV1_1278; tryptophan synthase beta chain: DehaBAV1_1277; tryptophan synthase beta chain: DehaBAV1_0917.
  Indole => L-Tryptophan. L-Serine + Indole <=> L-Tryptophan + H2O (R00674, EC 4.2.1.20). Catalysed by tryptophan synthase alpha chain: DehaBAV1_1278; tryptophan synthase beta chain: DehaBAV1_1277; tryptophan synthase beta chain: DehaBAV1_0917.

Compounds on the reference map, across all species:
Phosphoenolpyruvate; L-Tryptophan; L-Phenylalanine; L-Tyrosine; Anthranilate; 5-Phospho-alpha-D-ribose 1-diphosphate; Phenylpyruvate; 3,4-Dihydroxybenzoate; Chorismate; Prephenate; D-Erythrose 4-phosphate; Quinate; D-Fructose 1,6-bisphosphate; L-Aspartate 4-semialdehyde; Indole; Shikimate; 3-Hydroxybenzoate; L-Arogenate; 3-Dehydroquinate; D-Fructose 1-phosphate; 3-(4-Hydroxyphenyl)pyruvate; 5-O-(1-Carboxyvinyl)-3-phosphoshikimate; 1-(2-Carboxyphenylamino)-1-deoxy-D-ribulose 5-phosphate; 3-Dehydroshikimate; Shikimate 3-phosphate; Indoleglycerol phosphate; N-(5-Phospho-D-ribosyl)anthranilate; 2-Dehydro-3-deoxy-D-arabino-heptonate 7-phosphate; 6-Deoxy-5-ketofructose 1-phosphate; 2-Amino-3,7-dideoxy-D-threo-hept-6-ulosonic acid; L-Homophenylalanine; 2-Oxo-4-phenylbutyric acid; 2-Benzylmalic acid; 3-Benzylmalic acid; (4R,5R)-4,5-Dihydroxycyclohexa-1(6),2-diene-1-carboxylate

Modules complete in this genome:
  Tryptophan biosynthesis, chorismate => tryptophan (M00023)

Related pathways:
  Glycolysis / Gluconeogenesis; Pentose phosphate pathway; Ubiquinone and other terpenoid-quinone biosynthesis; Phenylalanine metabolism; Tryptophan metabolism; Carbon fixation by Calvin cycle; Folate biosynthesis
